AGORA2 Colibacter massiliensis DSM 103304: Biotin metabolism
Organism: Colibacter massiliensis DSM 103304
3 reactions and 1 gene.

reaction | equation | compartment | EC | gene rule | PMID
biotin-[acetyl-CoA-carboxylase] ligase, irreversible | Biotinyl-5-AMP + Diphosphate => ATP + Biotin + H+ | cytosol | 6.2.1.11, 6.3.4.9, 6.3.4.10, 6.3.4.11, 6.3.4.15 | BQ2674_RS05055 | -
Holocarboxylase Synthestase (Biotin Protein Ligase) | Apocarboxylase (Lys residue) + Biotinyl-5-AMP => AMP + Holocarboxylase (biotin covalent bound to Lys residue of apoC) + H+ | cytosol | - | BQ2674_RS05055 | -
biotin-carboxyl-carrier-protein:carbon-dioxide ligase (ADP-forming) | Holocarboxylase (biotin covalent bound to Lys residue of apoC) + ATP + Bicarbonate => ADP + Carboxybiotin-carboxyl-carrier protein + H+ + phosphate | cytosol | - | BQ2674_RS05055 | -